A KEGG organism pathway
Organism: Myotis brandtii (Brandt's bat) (Eukaryotes > Animals > Mammals > Chiroptera)
Projected from a reference pathway through KEGG orthologs, so not all of it need apply to this organism.

Interactions and regulation (reference wiring, genes placed by orthology):
PDGFRA activates PIK3CA group (PIK3CA, PIK3CD, PIK3CB, PIK3R1, PIK3R2, PIK3R3) and GRB2.
GRB2 activates SOS1/SOS2.
SOS1/SOS2 activates HRAS/KRAS/NRAS.
HRAS/KRAS/NRAS activates RAF1.
RAF1 activates MAP2K1/MAP2K2 by phosphorylation.
MAP2K1/MAP2K2 activates MAPK1/MAPK3 by phosphorylation.
MAPK1/MAPK3 activates ELK1 and SP1.
PIK3CA group activates Phosphatidylinositol-3,4,5-trisphosphate.
Phosphatidylinositol-3,4,5-trisphosphate activates AKT1/AKT2/AKT3.
AKT1/AKT2/AKT3 activates IKBKG/CHUK/IKBKB by phosphorylation.
AKT1/AKT2/AKT3 inhibits the complex of TSC2 + TSC1.
The complex of TSC2 + TSC1 inhibits RHEB.
RHEB activates MTOR.
MTOR inhibits EIF4EBP1 by phosphorylation.
MTOR activates RPS6KB2/RPS6KB1 by phosphorylation.
IKBKG/CHUK/IKBKB indirectly activates NFKB1/RELA.
EGFR activates GRB2.
EGFR indirectly activates PIK3CA group.
TNF activates TNFRSF1A.
TNFRSF1A activates the complex of RIPK1 + TRADD + TRAF5 + TRAF2.
The complex of RIPK1 + TRADD + TRAF5 + TRAF2 activates CHUK/IKBKB/IKBKG.
CHUK/IKBKB/IKBKG phosphorylates NFKBIA.
NFKBIA dissociates from NFKB1/RELA.
NFKB1/RELA induces expression of CCL2, CCL5, CXCL8 and IL6.
The complex of ITGAV + ITGB3 activates SRC.
SRC activates RAC1/RAC2/RAC3.
RAC1/RAC2/RAC3 inhibits RHOA.
102243555 [CGAS] activates Cyclic GMP-AMP.
Cyclic GMP-AMP activates STING1.
STING1 activates TBK1.
TBK1 activates IRF3 by phosphorylation.
IRF3 induces expression of 106724769 [IFNA] and IFNB1.
IL1B activates IL1R1.
IL1R1 indirectly activates CHUK/IKBKB/IKBKG.
GNB1 group (GNB1, GNB2, GNB3, GNB4, GNB5, GNG2, GNG4, GNG5, GNG7, GNG11, GNG12, GNG13, GNGT2, 102252218 [GNB4], 102258952 [GNG5], 102263275 [GNG5], 102250013 [GNG10], 102263426 [GNG11], 102240295 [GNG12]) activates PIK3CA group.
AKT1/AKT2/AKT3 activates CHUK/IKBKB/IKBKG by phosphorylation.
GNAQ/GNA11 activates PLCB3 group (PLCB3, PLCB1, PLCB4, PLCB2).
PLCB3 group activates D-myo-Inositol 1,4,5-trisphosphate and Diacylglycerol.
D-myo-Inositol 1,4,5-trisphosphate activates ITPR1/ITPR2/ITPR3.
Calcium cation activates CALML6 group (CALML6, CALML4, CALM2, CALM1, CALM3, CALML3, CALML5, 102256865 [CALM]).
CALML6 group binds PPP3CA group (PPP3CA, PPP3CB, PPP3CC, PPP3R2, PPP3R1).
PPP3CA group activates NFATC1 group (NFATC1, NFATC2, NFATC3, NFATC4) by dephosphorylation.
NFATC1 group induces expression of CXCL8 and PTGS2.
PTGS2 indirectly activates Prostaglandin E2.
Prostaglandin E2 activates PTGER2/PTGER3/PTGER4.
PTGER2/PTGER3/PTGER4 activates 102252262 [GNAS]/102255448 [GNAS], GNAI3 group (GNAI3, GNAI2, GNAI1, GNAO1) and GNB1 group.
PIK3CA group indirectly activates AKT1/AKT2/AKT3.
AKT1/AKT2/AKT3 inhibits GSK3B.
GSK3B inhibits CTNNB1.
CTNNB1 induces expression of CCND1 and MYC.
GNAI3 group inhibits ADCY1 group (ADCY1, ADCY2, ADCY3, ADCY4, ADCY5, ADCY6, ADCY7, ADCY8, ADCY9).
ADCY1 group indirectly activates PRKACB/PRKACA.
PRKACB/PRKACA indirectly activates CTNNB1.
102252262 [GNAS]/102255448 [GNAS] activates ADCY1 group.
GNA12/GNA13 activates ARHGEF1 group (ARHGEF1, ARHGEF11, ARHGEF12, AKAP13).
ARHGEF1 group activates RHOA.
RHOA activates ROCK1/ROCK2.
ROCK1/ROCK2 activates CTNNB1.
IL6 activates IL6R.
IL6R activates JAK1.
JAK1 activates STAT3.
STAT3 induces expression of CCND1, PTGS2 and VEGFA.
GNB1 group activates PLCB3 group.
GNB1 group indirectly activates RHOA.
RHOA indirectly activates MAP2K6.
MAP2K6 activates MAPK14 group (MAPK14, MAPK12, MAPK11, MAPK13).
MAPK14 group indirectly activates CREB1 group (CREB1, ATF2, ATF4, CREB3, CREB3L1, CREB3L2, CREB3L3, CREB3L4, CREB5, ATF6B).
CXCL12 activates CXCR4.
CXCR4 activates GNB1 group.
PRKACB/PRKACA activates CREB1 group.
Calcium cation activates PRKCA/PRKCB/PRKCG.
PRKCA/PRKCB/PRKCG indirectly activates PTK2B.
PTK2B activates the complex of PTK2 + CRKL/CRK/102253195 [CRK] + BCAR1 + PXN.
IL10RA/IL10RB activates JAK1.
The complex of TAP1/TAP2 + TAPBP binds the complex of PDIA3 + CALR.
The complex of PDIA3 + CALR binds 102241517 [MHC1] group (102241517 [MHC1], 102241975 [MHC1], 102244169 [MHC1], 102247150 [MHC1], 102249981 [MHC1], 102250885 [MHC1], 102251204 [MHC1], 102252287 [MHC1], 102252800 [MHC1], 102254369 [MHC1], 102254895 [MHC1], 102256169 [MHC1], 102257066 [MHC1], 102257425 [MHC1], 102258682 [MHC1], 102260771 [MHC1], 102261511 [MHC1]).
102241517 [MHC1] group binds B2M.
CDKN2A inhibits MDM2.
MDM2 inhibits TP53.
TP53 induces expression of CDKN1A.
CDKN1A inhibits the complex of CDK4/CDK6 + CCND1.
The complex of CDK4/CDK6 + CCND1 phosphorylates RB1.
RB1 dissociates from E2F1/E2F2/E2F3.
CCL5 activates CCR1/CCR3/CCR5.
CDKN2A inhibits the complex of CDK4/CDK6 + CCND1.
TNFRSF1A binds TRADD.
FASLG activates FAS.
CASP8 activates BID and CASP3.
BID activates BAX and BAK1.
BAK1 activates 102240781 [CYC] group (102240781 [CYC], 102247230 [CYC], 102248212 [CYC], 102248856 [CYC], 102256457 [CYC]).
102240781 [CYC] group activates CASP9.
CASP9 activates CASP3.
BAX activates 102240781 [CYC] group.

Genes:
PIK3CA (102239669): phosphatidylinositol-4,5-bisphosphate 3-kinase catalytic subunit alpha [K00922; EC 2.7.1.153]
PIK3CD (102252921): phosphatidylinositol-4,5-bisphosphate 3-kinase catalytic subunit delta [K00922; EC 2.7.1.153]
PIK3CB (102260487): phosphatidylinositol-4,5-bisphosphate 3-kinase catalytic subunit beta [K00922; EC 2.7.1.153]
CDK4 (102261527): cyclin dependent kinase 4 [K02089; EC 2.7.11.22]
CDK6 (102258140): cyclin dependent kinase 6 [K02091; EC 2.7.11.22]
CTNNB1 (102252849): catenin beta 1 [K02105]
BAX (106723573): BCL2 associated X, apoptosis regulator [K02159]
CALML6 (102240022): calmodulin like 6 [K02183]
CALML4 (102242522): calmodulin like 4 [K02183]
CALM2 (102244216): calmodulin 2 [K02183]
CALM1 (102251233): calmodulin 1 [K02183]
CALM3 (102251350): calmodulin 3 [K02183]
CALML3 (102253504): calmodulin-like protein 3 [K02183]
CALML5 (102253811): calmodulin like 5 [K02183]
102256865: calmodulin [K02183]
CASP3 (102258599): caspase 3 [K02187; EC 3.4.22.56]
NFKB1 (102255251): nuclear factor kappa B subunit 1 [K02580]
PIK3R1 (102242302): phosphoinositide-3-kinase regulatory subunit 1 [K02649]
PIK3R2 (102253405): phosphoinositide-3-kinase regulatory subunit 2 [K02649]
PIK3R3 (102258430): phosphoinositide-3-kinase regulatory subunit 3 [K02649]
PRKCA (102260557): protein kinase C alpha [K02677; EC 2.7.11.13]
HRAS (102263667): HRas proto-oncogene, GTPase [K02833]
RIPK1 (102245425): receptor interacting serine/threonine kinase 1 [K02861; EC 2.7.11.1]
GSK3B (102248758): glycogen synthase kinase 3 beta [K03083; EC 2.7.11.26]
SOS1 (102252301): SOS Ras/Rac guanine nucleotide exchange factor 1 [K03099]
SOS2 (102259408): SOS Ras/Rho guanine nucleotide exchange factor 2 [K03099]
TNF (102246703): tumor necrosis factor [K03156]
TNFRSF1A (102251038): TNF receptor superfamily member 1A [K03158]
TRADD (102247104): TNFRSF1A associated via death domain [K03171]
TRAF2 (102263277): TNF receptor associated factor 2 [K03173; EC 2.3.2.27]
CCR1 (102251645): C-C motif chemokine receptor 1 [K04176]
CCR3 (102252140): C-C motif chemokine receptor 3 [K04178]
CCR5 (102252723): C-C chemokine receptor type 5 [K04180]
CXCR4 (102263583): C-X-C motif chemokine receptor 4 [K04189]
PTGER2 (102261194): prostaglandin E receptor 2 [K04259]
PTGER3 (102247462): prostaglandin E receptor 3 [K04260]
PTGER4 (102254320): prostaglandin E receptor 4 [K04261]
PRKACB (102244919): protein kinase cAMP-activated catalytic subunit beta [K04345; EC 2.7.11.11]
PRKACA (102252927): protein kinase cAMP-activated catalytic subunit alpha [K04345; EC 2.7.11.11]
GNA12 (102260289): G protein subunit alpha 12 [K04346]
102240295: guanine nucleotide-binding protein G(I)/G(S)/G(O) subunit gamma-7 [K04347]
GNG12 (102242875): G protein subunit gamma 12 [K04347]
PPP3CA (102245752): protein phosphatase 3 catalytic subunit alpha [K04348; EC 3.1.3.16]
PPP3CB (102251300): protein phosphatase 3 catalytic subunit beta [K04348; EC 3.1.3.16]
PPP3CC (102264111): protein phosphatase 3 catalytic subunit gamma [K04348; EC 3.1.3.16]
EGFR (102257758): epidermal growth factor receptor [K04361; EC 2.7.10.1]
PDGFRA (102255326): platelet derived growth factor receptor alpha [K04363; EC 2.7.10.1]
GRB2 (102241832): growth factor receptor bound protein 2 [K04364]
RAF1 (102254003): Raf-1 proto-oncogene, serine/threonine kinase [K04366; EC 2.7.11.1]
MAP2K1 (102240696): mitogen-activated protein kinase kinase 1 [K04368; EC 2.7.12.2]
MAP2K2 (102245571): mitogen-activated protein kinase kinase 2 [K04369; EC 2.7.12.2]
MAPK1 (102245641): mitogen-activated protein kinase 1 [K04371; EC 2.7.11.24]
MAPK3 (102255250): mitogen-activated protein kinase 3 [K04371; EC 2.7.11.24]
ATF4 (102238786): activating transcription factor 4 [K04374]
ELK1 (102240544): ELK1, ETS transcription factor [K04375]
MYC (102257498): v-myc avian myelocytomatosis viral oncogene homolog [K04377]
IL1R1 (102238676): interleukin 1 receptor type 1 [K04386]
FASLG (102262076): Fas ligand [K04389]
FAS (102259838): Fas cell surface death receptor [K04390]
RAC1 (102259160): ras-related C3 botulinum toxin substrate 1 (rho family, small GTP binding protein Rac1) [K04392]
CASP8 (102246377): caspase 8 [K04398; EC 3.4.22.61]
CASP9 (102254877): caspase 9 [K04399; EC 3.4.22.62]
MAP2K6 (102246913): mitogen-activated protein kinase kinase 6 [K04433; EC 2.7.12.2]
CRKL (102248665): CRK like proto-oncogene, adaptor protein [K04438]
CRK (102252934): CRK proto-oncogene, adaptor protein [K04438]
102253195: C-crk adapter molecule crk [K04438]
MAPK14 (102248097): mitogen-activated protein kinase 14 [K04441; EC 2.7.11.24]
MAPK12 (102254628): mitogen-activated protein kinase 12 [K04441; EC 2.7.11.24]
MAPK11 (102254920): mitogen-activated protein kinase 11 [K04441; EC 2.7.11.24]
MAPK13 (106723559): mitogen-activated protein kinase 13 [K04441; EC 2.7.11.24]
NFATC1 (102245976): nuclear factor of activated T-cells 1 [K04446]
ATF2 (102241887): activating transcription factor 2 [K04450]
TP53 (102244768): tumor protein p53 [K04451]
AKT1 (102251050): RAC-alpha serine/threonine-protein kinase [K04456; EC 2.7.11.1]
AKT2 (102254191): AKT serine/threonine kinase 2 [K04456; EC 2.7.11.1]
AKT3 (102254864): AKT serine/threonine kinase 3 [K04456; EC 2.7.11.1]
CHUK (102261467): conserved helix-loop-helix ubiquitous kinase [K04467; EC 2.7.11.10]
CCND1 (102263484): cyclin D1 [K04503]
RHOA (102244315): ras homolog family member A [K04513]
ROCK1 (102252747): Rho associated coiled-coil containing protein kinase 1 [K04514; EC 2.7.11.39]
IL1B (102251576): interleukin 1 beta [K04519]
GNAO1 (102263380): G protein subunit alpha o1 [K04534]
GNB1 (102257321): G protein subunit beta 1 [K04536]
GNB2 (102257762): G protein subunit beta 2 [K04537]
102252218: guanine nucleotide-binding protein subunit beta-4-like [K04538]
GNB4 (102263696): G protein subunit beta 4 [K04538]
GNB5 (102242731): G protein subunit beta 5 [K04539]
GNG4 (102259768): G protein subunit gamma 4 [K04541]
GNG5 (102250530): G protein subunit gamma 5 [K04542]
102258952: guanine nucleotide-binding protein G(I)/G(S)/G(O) subunit gamma-5 [K04542]
102263275: guanine nucleotide-binding protein G(I)/G(S)/G(O) subunit gamma-5 [K04542]
GNG7 (102238618): G protein subunit gamma 7 [K04543]
102250013: guanine nucleotide-binding protein G(I)/G(S)/G(O) subunit gamma-10 [K04545]
GNG11 (102254808): guanine nucleotide-binding protein G(I)/G(S)/G(O) subunit gamma-11 [K04546]
102263426: guanine nucleotide-binding protein G(I)/G(S)/G(O) subunit gamma-11 [K04546]
GNG13 (102257413): G protein subunit gamma 13 [K04547]
GNGT2 (102252604): G protein subunit gamma transducin 2 [K04549]
GNAI3 (102239557): G protein subunit alpha i3 [K04630]
GNAI2 (102249318): G protein subunit alpha i2 [K04630]
GNAI1 (102256872): G protein subunit alpha i1 [K04630]
102252262: guanine nucleotide-binding protein G(s) subunit alpha isoforms short [K04632]
102255448: neuroendocrine secretory protein 55 [K04632]
GNAQ (102247263): G protein subunit alpha q [K04634]
GNA11 (102259944): G protein subunit alpha 11 [K04635]
GNA13 (102252423): G protein subunit alpha 13 [K04639]
SP1 (102256096): Sp1 transcription factor [K04684]
RPS6KB2 (102245108): ribosomal protein S6 kinase B2 [K04688; EC 2.7.11.1]
RPS6KB1 (102253735): ribosomal protein S6 kinase B1 [K04688; EC 2.7.11.1]
STAT3 (102239853): signal transducer and activator of transcription 3 [K04692]
BID (102238957): BH3 interacting domain death agonist [K04726]
NFKBIA (102256580): NFKB inhibitor alpha [K04734]
RELA (102263790): RELA proto-oncogene, NF-kB subunit [K04735]
ITPR1 (102262150): inositol 1,4,5-trisphosphate receptor type 1 [K04958]
ITPR2 (102256216): inositol 1,4,5-trisphosphate receptor type 2 [K04959]
ITPR3 (102241889): inositol 1,4,5-trisphosphate receptor type 3 [K04960]
CXCR2 (102246524): C-X-C motif chemokine receptor 2 [K05050]
IL6R (102242151): interleukin 6 receptor [K05055]
IL10RA (102247681): interleukin 10 receptor subunit alpha [K05134]
IL10RB (102245672): interleukin 10 receptor subunit beta [K05135]
IL6 (102243367): interleukin 6 [K05405]
102246598: C-C motif chemokine 3 [K05408]
TBK1 (102241250): TANK binding kinase 1 [K05410; EC 2.7.11.10]
IRF3 (102241188): interferon regulatory factor 3 [K05411]
106724769: interferon alpha [K05414]
IFNB1 (102261905): interferon beta 1 [K05415]
VEGFA (102254357): vascular endothelial growth factor A [K05448]
CX3CL1 (102250746): C-X3-C motif chemokine ligand 1 [K05508]
TAP1 (102252020): transporter 1, ATP binding cassette subfamily B member [K05653; EC 7.4.2.14]
TAP2 (102251714): transporter 2, ATP binding cassette subfamily B member [K05654; EC 7.4.2.14]
SRC (102247553): SRC proto-oncogene, non-receptor tyrosine kinase [K05704; EC 2.7.10.2]
PTK2 (102245460): protein tyrosine kinase 2 [K05725; EC 2.7.10.2]
BCAR1 (102256265): BCAR1, Cas family scaffolding protein [K05726]
PXN (102253973): paxillin [K05760]
PLCB3 (102238655): phospholipase C beta 3 [K05858; EC 3.1.4.11]
PLCB1 (102240650): phospholipase C beta 1 [K05858; EC 3.1.4.11]
PLCB4 (102241255): phospholipase C beta 4 [K05858; EC 3.1.4.11]
PLCB2 (102254054): phospholipase C beta 2 [K05858; EC 3.1.4.11]
CREB1 (102246867): cAMP responsive element binding protein 1 [K05870]
PTK2B (102256791): protein tyrosine kinase 2 beta [K05871; EC 2.7.10.2]
PPP3R2 (102247129): protein phosphatase 3 regulatory subunit B, beta [K06268]
PPP3R1 (102250711): protein phosphatase 3 regulatory subunit B, alpha [K06268]
ITGAV (102260401): integrin subunit alpha V [K06487]
ITGB3 (102242014): integrin subunit beta 3 [K06493]
RB1 (102251785): RB transcriptional corepressor 1 [K06618]
E2F3 (102259711): E2F transcription factor 3 [K06620]
CDKN2A (102260311): cyclin-dependent kinase inhibitor 2A [K06621]
CDKN1A (102245891): cyclin dependent kinase inhibitor 1A [K06625]
MDM2 (102256024): MDM2 proto-oncogene [K06643; EC 2.3.2.27]
102241517: BOLA class I histocompatibility antigen, alpha chain BL3-7-like [K06751]
102241975: class I histocompatibility antigen, Gogo-OKO alpha chain [K06751]
102244169: HLA class I histocompatibility antigen, B-73 alpha chain [K06751]
102247150: patr class I histocompatibility antigen, B-2 alpha chain-like [K06751]
102249981: saoe class I histocompatibility antigen, A alpha chain [K06751]
102250885: HLA class I histocompatibility antigen, B-82 alpha chain-like [K06751]
102251204: patr class I histocompatibility antigen, A-2 alpha chain-like [K06751]
102252287: HLA class I histocompatibility antigen, B-15 alpha chain [K06751]
102252800: class I histocompatibility antigen, Gogo-B*0103 alpha chain [K06751]
102254369: HLA class I histocompatibility antigen, alpha chain E-like [K06751]
102254895: H-2 class I histocompatibility antigen, alpha chain-like [K06751]
102256169: patr class I histocompatibility antigen, B-2 alpha chain-like [K06751]
102257066: saoe class I histocompatibility antigen, A alpha chain-like [K06751]
102257425: HLA class I histocompatibility antigen, B-7 alpha chain [K06751]
102258682: HLA class I histocompatibility antigen, B-14 alpha chain [K06751]
102260771: patr class I histocompatibility antigen, B-2 alpha chain [K06751]
102261511: patr class I histocompatibility antigen, B-2 alpha chain [K06751]
MTOR (102241670): mechanistic target of rapamycin [K07203; EC 2.7.11.1]
EIF4EBP1 (102250463): eukaryotic translation initiation factor 4E binding protein 1 [K07205]
TSC1 (102245381): tuberous sclerosis 1 [K07206]
TSC2 (102253389): tuberous sclerosis 2 [K07207]
RHEB (102257160): Ras homolog enriched in brain [K07208]
IKBKB (102261405): inhibitor of nuclear factor kappa B kinase subunit beta [K07209; EC 2.7.11.10]
IKBKG (102252013): inhibitor of nuclear factor kappa B kinase subunit gamma [K07210]
ARHGEF12 (102243603): Rho guanine nucleotide exchange factor 12 [K07532]
GNB3 (102262102): G protein subunit beta 3 [K07825]
GNG2 (102253997): G protein subunit gamma 2 [K07826]
KRAS (102244940): KRAS proto-oncogene, GTPase [K07827]
NRAS (102247606): neuroblastoma RAS viral oncogene homolog [K07828]
RAC2 (102239988): ras-related C3 botulinum toxin substrate 2 (rho family, small GTP binding protein Rac2) [K07860]
RAC3 (102249503): ras-related C3 botulinum toxin substrate 3 (rho family, small GTP binding protein Rac3) [K07861]
ADCY1 (102257679): adenylate cyclase 1 [K08041; EC 4.6.1.1]
ADCY2 (102260356): adenylate cyclase 2 [K08042; EC 4.6.1.1]
ADCY3 (102261014): adenylate cyclase 3 [K08043; EC 4.6.1.1]
ADCY4 (102247996): adenylate cyclase 4 [K08044; EC 4.6.1.1]
ADCY5 (102257731): adenylate cyclase 5 [K08045; EC 4.6.1.1]
ADCY6 (102248773): adenylate cyclase 6 [K08046; EC 4.6.1.1]
ADCY7 (102253549): adenylate cyclase 7 [K08047; EC 4.6.1.1]
ADCY8 (102249345): adenylate cyclase 8 [K08048; EC 4.6.1.1]
ADCY9 (102248953): adenylate cyclase 9 [K08049; EC 4.6.1.1]
B2M (102254333): beta-2-microglobulin [K08055]
PDIA3 (102246480): protein disulfide isomerase family A member 3 [K08056; EC 5.3.4.1]
CALR (102245784): calreticulin [K08057]
TAPBP (102250116): TAP binding protein (tapasin) [K08058]
102240781: cytochrome c [K08738]
102247230: cytochrome c [K08738]
102248212: cytochrome c [K08738]
102248856: cytochrome c [K08738]
102256457: cytochrome c [K08738]
CREB5 (102240701): cAMP responsive element binding protein 5 [K09047]
CREB3 (102241829): cAMP responsive element binding protein 3 [K09048]
CREB3L1 (102244833): cAMP responsive element binding protein 3 like 1 [K09048]
CREB3L2 (102245296): cAMP responsive element binding protein 3 like 2 [K09048]
CREB3L3 (102251355): cAMP responsive element binding protein 3 like 3 [K09048]
CREB3L4 (102258024): cAMP responsive element binding protein 3 like 4 [K09048]
ATF6B (102261840): activating transcription factor 6 beta [K09049]
E2F2 (102256714): E2F transcription factor 2 [K09389]
TRAF5 (102243439): TNF receptor associated factor 5 [K09849]
CXCL8 (102243203): C-X-C motif chemokine ligand 8 [K10030]
CXCL12 (102247013): C-X-C motif chemokine ligand 12 [K10031]
JAK1 (102260801): Janus kinase 1 [K11217; EC 2.7.10.2]
PTGS2 (102259598): prostaglandin-endoperoxide synthase 2 [K11987; EC 1.14.99.1]
ARHGEF1 (102242342): Rho guanine nucleotide exchange factor 1 [K12330]
ARHGEF11 (102249030): Rho guanine nucleotide exchange factor 11 [K12331]
CCL5 (102245368): C-C motif chemokine ligand 5 [K12499]
STING1 (102241202): transmembrane protein 173 [K12654]
102244179: C-C motif chemokine 4 [K12964]
102246902: C-C motif chemokine 4 [K12964]
BAK1 (102240268): BCL2 antagonist/killer 1 [K14021]
CCL2 (102258649): C-C motif chemokine 2 [K14624]
AKAP13 (102247853): A-kinase anchoring protein 13 [K16529]
NFATC2 (102246844): nuclear factor of activated T-cells 2 [K17332]
NFATC3 (102249455): nuclear factor of activated T-cells 3 [K17333]
NFATC4 (102247200): nuclear factor of activated T-cells 4 [K17334]
ROCK2 (102254781): Rho associated coiled-coil containing protein kinase 2 [K17388; EC 2.7.11.39]
E2F1 (102242618): E2F transcription factor 1 [K17454]
102243555: cyclic GMP-AMP synthase [K17834; EC 2.7.7.86]
PRKCB (102243136): protein kinase C beta [K19662; EC 2.7.11.13]
PRKCG (102249897): protein kinase C gamma [K19663; EC 2.7.11.13]
TAPBPL (102246354): tapasin-related protein [K28445]

Name of this pathway: Human cytomegalovirus infection - Myotis brandtii (Brandt's bat)
KEGG pathway myb05163
Class: Human Diseases > Infectious disease: viral

Human cytomegalovirus (HCMV) is an enveloped, double-stranded DNA virus that is a member of beta-herpesvirus family. HCMV is best known for causing significant morbidity and mortality in immunocompromised populations. As with other herpesviruses, HCMV gB and gH/gL envelope glycoproteins are essential for virus entry. HCMV gB could activate the PDGFRA, and induce activation of the oncogenic PI3-K/AKT pathway. Though it is unlikely that HCMV by itself can act as an oncogenic factor, HCMV may have an oncomodulatory role, to catalyze an oncogenic process that has already been initiated. US28, one of the four HCMV-encoded vGPCRs (US27, US28, UL33 and UL78), also has a specific role in the oncomodulatory properties. In addition, HCMV has developed numerous mechanisms for manipulating the host immune system. The virally encoded US2, US3, US6 and US11 gene products all interfere with major histocompatibility complex (MHC) class I antigen presentation. HCMV encodes several immediate early (IE) antiapoptotic proteins (IE1, IE2, vMIA and vICA). These proteins might avoid immune clearance of infected tumor cells by cytotoxic lymphocytes and NK cells.
